Tyrosine, Tryptophan, and Phenylalanine Metabolism in Thermomonospora chromogena DSM 43794
Subsystem of EMBL GEMs Thermomonospora chromogena DSM 43794, a genome-scale metabolic model of Thermomonospora chromogena DSM 43794. It holds 20 reactions and 33 genes.
The model file names no subsystems; reactions are grouped by the subsystem or pathway that their identifiers have in BiGG, VMH, KEGG or MetaCyc, so a group may be only a fragment of its pathway.

1. 3-deoxy-D-arabino-heptulosonate 7-phosphate synthetase, EC 2.5.1.54
   D-Erythrose 4-phosphate + H2O + Phosphoenolpyruvate => 2-Dehydro-3-deoxy-D-arabino-heptonate 7-phosphate + Phosphate  (cytosol)
   Genes: WP_093259993.1 or WP_093260439.1 or WP_093264139.1

2. 3-dehydroquinate synthase, EC 4.2.3.4
   2-Dehydro-3-deoxy-D-arabino-heptonate 7-phosphate => 3-Dehydroquinate + Phosphate  (cytosol)
   Genes: WP_093256687.1 or WP_093257107.1 or WP_093262211.1

3. 3-dehydroquinate dehydratase, irreversible, EC 4.2.1.10
   3-Dehydroquinate => 3-Dehydroshikimate + H2O  (cytosol)
   Genes: WP_093256693.1 or WP_093264623.1

4. Shikimate dehydrogenase, EC 1.1.1.282
   3-Dehydroshikimate + H+ + NADPH <=> NADP+ + Shikimate  (cytosol)
   Genes: WP_093261902.1 or WP_093262903.1

5. Shikimate kinase, EC 2.7.1.71
   ATP + Shikimate => ADP + H+ + Shikimate 5-phosphate  (cytosol)
   Genes: WP_093257107.1 or WP_093262213.1

6. 3-phosphoshikimate 1-carboxyvinyltransferase, EC 2.5.1.19
   Phosphoenolpyruvate + Shikimate 5-phosphate <=> 5-O-(1-Carboxyvinyl)-3-phosphoshikimate + Phosphate  (cytosol)
   Genes: WP_093256825.1 or WP_093257547.1

7. Chorismate synthase, EC 4.2.3.5
   5-O-(1-Carboxyvinyl)-3-phosphoshikimate => Chorismate + Phosphate  (cytosol)
   Genes: WP_093262215.1

8. Anthranilate synthase, EC 4.1.3.27
   Chorismate + L-Glutamine => Anthranilate + L-Glutamate + H+ + Pyruvate  (cytosol)
   Genes: WP_093258480.1 or WP_093260775.1 or (WP_093258480.1 and WP_093260763.1)

9. Anthranilate phosphoribosyltransferase, EC 2.4.2.18
   Anthranilate + 5-Phospho-alpha-D-ribose 1-diphosphate => Diphosphate + N-(5-Phospho-D-ribosyl)anthranilate  (cytosol)
   Genes: WP_093258480.1 or WP_093259917.1 or WP_093261278.1

10. Phosphoribosylanthranilate isomerase (irreversible), EC 5.3.1.24
   N-(5-Phospho-D-ribosyl)anthranilate => 1-(2-Carboxyphenylamino)-1-deoxy-D-ribulose 5-phosphate  (cytosol)
   Genes: WP_093260177.1 or WP_093264422.1

11. Indole-3-glycerol-phosphate synthase, EC 4.1.1.48
   1-(2-Carboxyphenylamino)-1-deoxy-D-ribulose 5-phosphate + H+ => C'-(3-Indolyl)-glycerol 3-phosphate + CO2 + H2O  (cytosol)
   Genes: WP_093260201.1 or WP_093261287.1 or WP_093264422.1

12. Tryptophan synthase (indoleglycerol phosphate), EC 4.2.1.20
   C'-(3-Indolyl)-glycerol 3-phosphate + L-Serine => Glyceraldehyde 3-phosphate + H2O + L-Tryptophan  (cytosol)
   Genes: (WP_093260203.1 and WP_093264148.1) or (WP_093261281.1 and WP_093264790.1)

13. Tryptophan synthase (indoleglycerol phosphate), EC 4.2.1.20
   C'-(3-Indolyl)-glycerol 3-phosphate => Glyceraldehyde 3-phosphate + Indole  (cytosol)
   Genes: WP_093260203.1 and WP_093264148.1

14. Tryptophan synthase (indole), EC 4.2.1.20
   Indole + L-Serine => H2O + L-Tryptophan  (cytosol)
   Genes: WP_093264790.1 or (WP_093260203.1 and WP_093264148.1)

15. Phenylalanine transaminase, EC 2.6.1.9
   2-Oxoglutarate + L-Phenylalanine <=> L-Glutamate + Phenylpyruvate  (cytosol)
   Genes: WP_093257738.1 or WP_093258366.1 or WP_093259000.1

16. Tyrosine transaminase, EC 2.6.1.1, 2.6.1.5, 2.6.1.57
   2-Oxoglutarate + L-Tyrosine <=> 3-(4-Hydroxyphenyl)pyruvate + L-Glutamate  (cytosol)
   Genes: WP_093257738.1 or WP_093259000.1

17. Indolepyruvate ferredoxin oxidoreductase (phenylpyvurate)
   CoA + Phenylpyruvate + Ferredoxin (oxidized form 4:2) <=> CO2 + H+ + Phenylacetyl-CoA + Ferredoxin (reduced form 4:2)  (cytosol)

18. Chorismate mutase, EC 5.4.99.5
   Chorismate => Prephenate  (cytosol)
   Genes: WP_093260268.1 or WP_093264139.1

19. Prephenate dehydrogenase, EC 1.3.1.12
   NAD+ + Prephenate => 3-(4-Hydroxyphenyl)pyruvate + CO2 + NADH  (cytosol)
   Genes: WP_093256825.1 or WP_093260270.1

20. Prephenate dehydratase, EC 4.2.1.91
   H+ + Prephenate => CO2 + H2O + Phenylpyruvate  (cytosol)
   Genes: WP_093258498.1

Genes: WP_093258480.1, WP_093259917.1, WP_093261278.1, WP_093260775.1, WP_093260763.1, WP_093260268.1, WP_093264139.1, WP_093262215.1, WP_093259993.1, WP_093260439.1, WP_093256687.1, WP_093257107.1, WP_093262211.1, WP_093256693.1, WP_093264623.1, WP_093260201.1, WP_093261287.1, WP_093264422.1, WP_093257738.1, WP_093258366.1, WP_093259000.1, WP_093256825.1, WP_093260270.1, WP_093258498.1, WP_093260177.1, WP_093257547.1, WP_093261902.1, WP_093262903.1, WP_093262213.1, WP_093260203.1, WP_093264148.1, WP_093261281.1, WP_093264790.1